L-phenylalanine biosynthesis in Mesorhizobium loti

Class: Amino-acid biosynthesis. Proteins placed by automatic annotation (unreviewed entries).

Sub-pathway: phenylpyruvate from prephenate
Step 1 of 1: prephenate dehydratase (EC 4.2.1.51). Genes: C8D77_104337 (A0A8E2WF58)
  prephenate + H(+) = 3-phenylpyruvate + CO2 + H2O [RHEA:21648]
